phaeogem Aureococcus anophagefferens: NAD de novo biosynthesis I (from aspartate)
Organism: Aureococcus anophagefferens
3 reactions and 10 genes.

1. Nicotinate-nucleotide:pyrophosphate phosphoribosyltransferase
   5-phospho-α-D-ribose 1-diphosphate + quinolinate + 2 H+ => β-nicotinate D-ribonucleotide + diphosphate + CO2  (cytosol)
   Genes: (EGB06845) or (EGB13143) or (EGB06689 and EGB10009)

2. ATP:nicotinamide-nucleotide adenylyltransferase
   β-nicotinate D-ribonucleotide + ATP + H+ => nicotinate adenine dinucleotide + diphosphate  (cytosol)
   Genes: (EGB05271) or (EGB13061) or (EGB08253 and EGB02127) or (EGB08253 and EGB04735 and EGB02127)

3. Deamido-NAD+:L-glutamine amido-ligase (AMP-forming)
   ATP + nicotinate adenine dinucleotide + L-glutamine + H2O => H+ + L-glutamate + AMP + diphosphate + NAD+  (cytosol)
   Genes: EGB04749